# Glycine, serine and threonine metabolism - Pectobacterium punjabense
KEGG pathway ppuj00260
Organism: Pectobacterium punjabense (Prokaryotes > Bacteria > Enterobacteria > Pectobacterium)
The steps and any description are KEGG's general ones. This genome's genes are matched to them by orthology.
Class: Metabolism > Amino acid metabolism

Threonine biosynthesis, aspartate => homoserine => threonine (module M00018, complete in this genome)
(1) L-Aspartate => 4-Phospho-L-aspartate. ATP + L-Aspartate <=> ADP + 4-Phospho-L-aspartate (R00480, EC 2.7.2.4). Catalysed by aspartate kinase: lysC (E2566_19115); bifunctional aspartokinase / homoserine dehydrogenase 1: thrA (E2566_18545); bifunctional aspartokinase / homoserine dehydrogenase 2: E2566_00835.
(2) 4-Phospho-L-aspartate => L-Aspartate 4-semialdehyde. L-Aspartate 4-semialdehyde + Orthophosphate + NADP+ <=> 4-Phospho-L-aspartate + NADPH + H+ (R02291, EC 1.2.1.11). Catalysed by aspartate-semialdehyde dehydrogenase: asd (E2566_20055).
(3) L-Aspartate 4-semialdehyde <=> L-Homoserine. L-Homoserine + NAD+ <=> L-Aspartate 4-semialdehyde + NADH + H+ (R01773, EC 1.1.1.3). Catalysed by bifunctional aspartokinase / homoserine dehydrogenase 1: thrA; bifunctional aspartokinase / homoserine dehydrogenase 2: E2566_00835. Alternatively: L-Homoserine + NADP+ <=> L-Aspartate 4-semialdehyde + NADPH + H+ (R01775, EC 1.1.1.3). Catalysed by bifunctional aspartokinase / homoserine dehydrogenase 1: thrA; bifunctional aspartokinase / homoserine dehydrogenase 2: E2566_00835.
(4) L-Homoserine => O-Phospho-L-homoserine. ATP + L-Homoserine <=> ADP + O-Phospho-L-homoserine (R01771, EC 2.7.1.39). Catalysed by homoserine kinase: thrB (E2566_18540).
(5) O-Phospho-L-homoserine => L-Threonine. O-Phospho-L-homoserine + H2O <=> L-Threonine + Orthophosphate (R01466, EC 4.2.3.1). Catalysed by threonine synthase: thrC (E2566_18535).

Serine biosynthesis, glycerate-3P => serine (module M00020, complete in this genome)
(1) 3-Phospho-D-glycerate <=> 3-Phosphonooxypyruvate. 3-Phospho-D-glycerate + NAD+ <=> 3-Phosphonooxypyruvate + NADH + H+ (R01513, EC 1.1.1.95). Catalysed by D-3-phosphoglycerate dehydrogenase / 2-oxoglutarate reductase: serA (E2566_18615).
(2) 3-Phosphonooxypyruvate <=> O-Phospho-L-serine. O-Phospho-L-serine + 2-Oxoglutarate <=> 3-Phosphonooxypyruvate + L-Glutamate (R04173, EC 2.6.1.52). Catalysed by phosphoserine aminotransferase: serC (E2566_09300).
(3) O-Phospho-L-serine => L-Serine. O-Phospho-L-serine + H2O <=> L-Serine + Orthophosphate (R00582, EC 3.1.3.3). Catalysed by phosphoserine phosphatase: E2566_02795.

Betaine biosynthesis, choline => betaine (module M00555, complete in this genome)
(1) Choline => Betaine aldehyde. Choline + Acceptor <=> Betaine aldehyde + Reduced acceptor (R01025, EC 1.1.99.1). Catalysed by choline dehydrogenase: betA (E2566_13260).
(2) Betaine aldehyde => Betaine. Betaine aldehyde + NAD+ + H2O <=> Betaine + NADH + 2 H+ (R02565, EC 1.2.1.8). Catalysed by betaine-aldehyde dehydrogenase: betB (E2566_13265). Alternatively: Betaine aldehyde + NADP+ + H2O <=> Betaine + NADPH + 2 H+ (R02566, EC 1.2.1.8). Catalysed by betaine-aldehyde dehydrogenase: betB.

Glycine cleavage system (module M00621, complete in this genome)
(1) Glycine + Lipoylprotein <=> [Protein]-S8-aminomethyldihydrolipoyllysine + CO2 (R03425, EC 1.4.4.2). Catalysed by glycine cleavage system P protein (glycine dehydrogenase): gcvP (E2566_03650).
(2) [Protein]-S8-aminomethyldihydrolipoyllysine + Tetrahydrofolate <=> Dihydrolipoylprotein + 5,10-Methylenetetrahydrofolate + Ammonia (R04125, EC 2.1.2.10). Catalysed by glycine cleavage system T protein (aminomethyltransferase): gcvT (E2566_03640).
(3) Dihydrolipoylprotein => Lipoylprotein. Dihydrolipoylprotein + NAD+ <=> Lipoylprotein + NADH + H+ (R03815, EC 1.8.1.4). Catalysed by dihydrolipoyl dehydrogenase: lpdA (E2566_18030).
(4) From the substrate of step 2: Glycine + Tetrahydrofolate => Ammonia + 5,10-Methylenetetrahydrofolate. Glycine + Tetrahydrofolate + NAD+ <=> 5,10-Methylenetetrahydrofolate + Ammonia + CO2 + NADH + H+ (R01221, EC 1.4.1.27). Catalysed by glycine cleavage system P protein (glycine dehydrogenase): gcvP; dihydrolipoyl dehydrogenase: lpdA; glycine cleavage system T protein (aminomethyltransferase): gcvT; glycine cleavage system H protein: gcvH (E2566_03645).

Further reactions
  L-Aspartate 4-semialdehyde => L-2,4-Diaminobutanoate. L-Glutamate + L-Aspartate 4-semialdehyde <=> 2-Oxoglutarate + L-2,4-Diaminobutanoate (R06977, EC 2.6.1.76). Catalysed by diaminobutyrate-2-oxoglutarate transaminase: E2566_10950.
  Glycine <=> L-Serine. 5,10-Methylenetetrahydrofolate + Glycine + H2O <=> Tetrahydrofolate + L-Serine (R00945, EC 2.1.2.1). Catalysed by glycine hydroxymethyltransferase: E2566_15690, E2566_19480.
  L-Serine => Pyruvate. L-Serine <=> Pyruvate + Ammonia (R00220, EC 4.3.1.17, 4.3.1.19). Catalysed by L-serine dehydratase: sdaA (E2566_10305), E2566_15190; threonine dehydratase: ilvA (E2566_01005), E2566_07830.
  L-Serine + L-Homocysteine => L-Cystathionine. L-Serine + L-Homocysteine <=> L-Cystathionine + H2O (R01290, EC 4.2.1.22). Catalysed by cystathionine beta-synthase: E2566_19815.
  L-2,4-Diaminobutanoate => 1,3-Diaminopropane. L-2,4-Diaminobutanoate <=> 1,3-Diaminopropane + CO2 (R07650, EC 4.1.1.86). Catalysed by L-2,4-diaminobutyrate decarboxylase: E2566_10945.
  Glycine <=> L-2-Amino-3-oxobutanoic acid. Acetyl-CoA + Glycine <=> CoA + L-2-Amino-3-oxobutanoic acid (R00371, EC 2.3.1.29). Catalysed by glycine C-acetyltransferase: E2566_20665.
  L-Allothreonine => L-2-Amino-3-oxobutanoic acid. L-Allothreonine + NADP+ <=> L-2-Amino-3-oxobutanoic acid + NADPH + H+ (R10851, EC 1.1.1.381). Catalysed by 3-hydroxy acid dehydrogenase / malonic semialdehyde reductase: ydfG (E2566_10920).
  L-Threonine => 2-Oxobutanoate. L-Threonine <=> 2-Oxobutanoate + Ammonia (R00996, EC 4.3.1.19). Catalysed by threonine dehydratase: ilvA, E2566_07830.
  L-Threonine => L-2-Amino-3-oxobutanoic acid. L-Threonine + NAD+ <=> L-2-Amino-3-oxobutanoic acid + NADH + H+ (R01465, EC 1.1.1.103). Catalysed by threonine 3-dehydrogenase: E2566_20660.
  L-Serine <=> D-Serine (R00589, EC 5.1.1.10). Catalysed by amino-acid racemase: E2566_06515.
  L-Serine => L-Cysteine. L-Serine + Hydrogen sulfide <=> L-Cysteine + H2O (R00891, EC 4.2.1.22). Catalysed by cystathionine beta-synthase: E2566_19815.
  L-Serine => Phosphatidylserine. CDP-diacylglycerol + L-Serine <=> CMP + Phosphatidylserine (R01800, EC 2.7.8.8). Catalysed by CDP-diacylglycerol---serine O-phosphatidyltransferase: pssA (E2566_16800).
  L-Serine => L-Tryptophan. L-Serine + Indoleglycerol phosphate <=> L-Tryptophan + D-Glyceraldehyde 3-phosphate + H2O (R02722, EC 4.2.1.20). Catalysed by tryptophan synthase alpha chain: trpA (E2566_10675); tryptophan synthase beta chain: trpB (E2566_10680).
  D-Glycerate <=> Hydroxypyruvate. D-Glycerate + NAD+ <=> Hydroxypyruvate + NADH + H+ (R01388, EC 1.1.1.29, 1.1.1.81). Catalysed by glycerate dehydrogenase: E2566_08935; glyoxylate/hydroxypyruvate/2-ketogluconate reductase: ghrB (E2566_21155).
  D-Glycerate <=> Hydroxypyruvate. D-Glycerate + NADP+ <=> Hydroxypyruvate + NADPH + H+ (R01392, EC 1.1.1.79, 1.1.1.81). Catalysed by glyoxylate/hydroxypyruvate/2-ketogluconate reductase: ghrB.
  D-Glycerate => 2-Phospho-D-glycerate. D-Glycerate + ATP <=> 2-Phospho-D-glycerate + ADP (R08572, EC 2.7.1.165). Catalysed by glycerate 2-kinase: E2566_17070, E2566_17490.
  2-Phospho-D-glycerate <=> 3-Phospho-D-glycerate (R01518, EC 5.4.2.11). Catalysed by 2,3-bisphosphoglycerate-dependent phosphoglycerate mutase: gpmA (E2566_07000); 2,3-bisphosphoglycerate-dependent phosphoglycerate mutase: gpmB (E2566_18575).

Modules complete in this genome
  Serine biosynthesis, glycerate-3P => serine (M00020)
  Threonine biosynthesis, aspartate => homoserine => threonine (M00018)
  Betaine biosynthesis, choline => betaine (M00555)
  Glycine cleavage system (M00621)
